# Protein modification > phosphorylation > CAMK protein kinase superfamily > SNF1-related protein kinase (SnRK2)

Organism: Aquilegia oxysepala
Source: MapMan bin assignment (PLAZA 5.0)

Genes assigned to this bin (7):
Aqoxy3G02639, Aqoxy3G02640, Aqoxy5G01619, Aqoxy5G01760, Aqoxy5G02660, Aqoxy6G00727, Aqoxy6G00893

Identifier: 18.4.5.2
Parent bin: Protein modification > phosphorylation > CAMK protein kinase superfamily
